Butanoate metabolism in Streptococcus parasanguinis ERR2221190
Subsystem of AGORA2 Streptococcus parasanguinis ERR2221190, a genome-scale metabolic model of Streptococcus parasanguinis ERR2221190, version 2.01. It holds 4 reactions and 7 genes.

1. acetolactate decarboxylase, EC 4.1.1.5
   (S)-2-Acetolactate + H+ → (R)-Acetoin + CO2  (cytosol)
   Genes: ERR2221190.contigs.RAST.CDS.1925

2. acetoin dehydrogenase complex, EC 2.3.1.190
   (R)-Acetoin + CoA + NAD+ ⇌ Acetaldehyde + Acetyl-CoA + H+ + NADH  (cytosol)
   Genes: ERR2221190.contigs.RAST.CDS.1560 and ERR2221190.contigs.RAST.CDS.1558 and ERR2221190.contigs.RAST.CDS.1559 and ERR2221190.contigs.RAST.CDS.1561

3. R R butanediol dehydrogenase, EC 1.1.1.4
   R R 2 3 Butanediol + NAD+ ⇌ (R)-Acetoin + H+ + NADH  (cytosol)
   Genes: ERR2221190.contigs.RAST.CDS.1655 or ERR2221190.contigs.RAST.CDS.179

4. (S,S)-Butane-2,3-diol:NAD+ oxidoreductase, EC 1.1.1.76
   (S,S)-2,3-Butanediol + NAD+ ⇌ (S)-Acetoin + H+ + NADH  (cytosol)
   Genes: ERR2221190.contigs.RAST.CDS.179

Genes: ERR2221190.contigs.RAST.CDS.1925, ERR2221190.contigs.RAST.CDS.1560, ERR2221190.contigs.RAST.CDS.1558, ERR2221190.contigs.RAST.CDS.1559, ERR2221190.contigs.RAST.CDS.1561, ERR2221190.contigs.RAST.CDS.1655, ERR2221190.contigs.RAST.CDS.179